Fatty acid activation in Cycloclasticus pugetii PS 1
Subsystem of EMBL GEMs Cycloclasticus pugetii PS 1, a genome-scale metabolic model of Cycloclasticus pugetii PS 1. It holds 3 reactions and 1 gene.
The model file names no subsystems; reactions are grouped by the subsystem or pathway that their identifiers have in BiGG, VMH, KEGG or MetaCyc, so a group may be only a fragment of its pathway.

- ATP + CoA + Hexadecanoate (n-C16:0) => AMP + Palmitoyl-CoA (n-C16:0CoA) + Diphosphate in the cytosol. Fatty acid  CoA ligase  hexadecanoate (EC 6.2.1.3), encoded by WP_016389965.1.
- ATP + CoA + Hexadecenoate (n-C16:1) => AMP + Hexadecenoyl-CoA (n-C16:1CoA) + Diphosphate in the cytosol. Fatty acid  CoA ligase  hexadecenoate, encoded by WP_016389965.1.
- ATP + CoA + Octadecenoate (n-C18:1) => AMP + Octadecenoyl-CoA (n-C18:1CoA) + Diphosphate in the cytosol. Fatty acid  CoA ligase  octadecenoate, encoded by WP_016389965.1.